AGORA2 Coprococcus eutactus ERR1022301: Urea cycle
Organism: Coprococcus eutactus ERR1022301
6 reactions and 6 genes.

- Acetyl-CoA + L-glutamate => N-acetyl-L-glutamate(2-) + Coenzyme A + proton in the cytosol. N-acetylglutamate synthase (EC 2.3.1.1), encoded by ERR1022301.contigs.RAST.CDS.1624 or ERR1022301.contigs.RAST.CDS.2260.
- 2-acetamido-5-oxopentanoate + Nicotinamide adenine dinucleotide phosphate + hydrogenphosphate <=> N-acetyl-L-gamma-glutamyl phosphate(3-) + proton + Nicotinamide adenine dinucleotide phosphate - reduced in the cytosol. N-acetyl-g-glutamyl-phosphate reductase (EC 1.2.1.38), encoded by ERR1022301.contigs.RAST.CDS.2261.
- L-arginine + Water => Ornithine + Urea in the cytosol. Arginase (EC 3.5.3.1), encoded by ERR1022301.contigs.RAST.CDS.1664.
- Carbamoyl phosphate + Ornithine <=> L-citrulline + proton + hydrogenphosphate in the cytosol. ornithine carbamoyltransferase (EC 2.1.3.3), encoded by ERR1022301.contigs.RAST.CDS.2139.
- proton + Ornithine => Carbon dioxide + Putrescine in the cytosol. Ornithine Decarboxylase (EC 4.1.1.17), encoded by ERR1022301.contigs.RAST.CDS.2057.
- L-Glutamate 5-semialdehyde => 1-Pyrroline-5-carboxylate + Water + proton in the cytosol. L-Glutamate 5-Semialdehyde Dehydratase (Spontaneous), no gene assigned.

Genes: ERR1022301.contigs.RAST.CDS.1624, ERR1022301.contigs.RAST.CDS.2260, ERR1022301.contigs.RAST.CDS.2261, ERR1022301.contigs.RAST.CDS.1664, ERR1022301.contigs.RAST.CDS.2139, ERR1022301.contigs.RAST.CDS.2057